A KEGG organism pathway
Organism: Phasianus colchicus (Ring-necked pheasant) (Eukaryotes > Animals > Birds > Galliformes)
The steps and any description are KEGG's general ones. This genome's genes are matched to them by orthology.

Interactions and regulation (reference wiring, genes placed by orthology)
CLDN4 group (CLDN4, CLDN3, CLDN5, CLDN2, CLDN34, CLDN18, CLDN23, CLDN25, CLDN1, CLDN16, CLDN19, CLDN7, CLDN10, CLDN20, CLDN14, CLDN12, CLDN11, 116228214 [CLDN], 116236398 [CLDN], 116238012 [CLDN], 116238013 [CLDN], 116238343 [CLDN], 116241951 [CLDN], 116242096 [CLDN]) binds CLDN4 group.
OCLN binds OCLN.
F11R binds F11R and the complex of ITGB2 + 116240934 [ITGAL].
NECTIN3 binds NECTIN1.
CD80 activates CD28, CTLA4 and CD274.
CD86 activates CD28 and CTLA4.
ICOSLG activates ICOS, CD28 and CTLA4.
VSIR activates IGSF11.
CD274 activates CD80.
116236745 [MHC1]/116236755 [MHC1] activates CD8B/116225703 [CD8A] and 116239751 [TRBV].
F11R binds JAM2 and JAM3.
JAM3 binds JAM2 and JAM3.
JAM2 binds JAM2 and JAM3.
ESAM binds ESAM.
CDH5 binds CDH5.
JAM3 binds ITGB2.
CDH2 activates CDH2.
NCAM1/NCAM2 binds NCAM1/NCAM2.
CADM1 binds CADM1.
NEGR1 binds NEGR1.
NFASC binds the complex of CNTNAP1 + CNTN1.
CNTN2 binds CNTN2.
NECTIN1 activates NECTIN1.
116243675 [CDH1]/116243717 [CDH1] activates 116243675 [CDH1]/116243717 [CDH1].
116236744 [MHC2] group (116236744 [MHC2], 116236746 [MHC2], 116236747 [MHC2], 116236748 [MHC2], 116238844 [MHC2]) activates CD4 and 116239751 [TRBV].
CD274 activates PDCD1.
CD40 binds CD40LG.
PECAM1 binds PECAM1.
XG/CD99/CD99L2 binds XG/CD99/CD99L2.
The complex of ITGA9 + ITGB1 activates VCAM1.
VCAM1 binds ITGA4.
JAM2 binds the complex of ITGB1 + ITGA4.
The complex of ITGB1 + ITGA4 activates VCAM1.
LRRC4C activates NTNG1.
LRRC4 activates NTNG2.
LRRC4B activates PTPRF.
MPZ binds MPZ.
116243675 [CDH1]/116243717 [CDH1] binds 116243675 [CDH1]/116243717 [CDH1].
CDH2 binds CDH2.
116237167 [PDCD1LG2] activates PDCD1.
ALCAM binds CD6.
CD40LG activates CD40.
CD28 activates CD80.
JAM3 binds ITGB2.
116230532 [SELP] binds SELPLG.
SELPLG activates 116230532 [SELP] and SELE.
SELE binds GLG1.
MADCAM1 binds ITGA4.
NRXN1 activates NLGN3/NLGN4X/NLGN1.
PTPRS binds SLITRK1 group (SLITRK1, SLITRK2, SLITRK4, SLITRK5, SLITRK6).
PTPRD binds SLITRK3.
The complex of ITGB2 + 116240934 [ITGAL] activates CD226.
PECAM1 activates PECAM1.
CNTN1 activates NRCAM.
NCAM1/NCAM2 activates NCAM1/NCAM2.
CADM3 binds CADM3.
PTPRM binds PTPRM.
NFASC binds the complex of CNTNAP1 + CNTN1.
116243676 [CDH3] binds 116243676 [CDH3].
116233169 [JAML] binds CXADR.
CNTN2 binds CNTN2.
CNTN2 binds CNTN2.
CDH4 activates CDH4.
CDH15 binds CDH15.

Genes
CD2 (116242013): T-cell surface antigen CD2 isoform X1 [K06449]
VSIR (116235033): V-type immunoglobulin domain-containing suppressor of T-cell activation [K23268]
IGSF11 (116242364): immunoglobulin superfamily member 11 [K06791]
CD80 (116242113): T-lymphocyte activation antigen CD80 isoform X1 [K05412]
CD274 (116237168): programmed cell death 1 ligand 1-like isoform X1 [K06745]
CD28 (116234022): T-cell-specific surface glycoprotein CD28 [K06470]
CD86 (116239983): T-lymphocyte activation antigen CD86 [K05413]
CTLA4 (116234021): cytotoxic T-lymphocyte protein 4 [K06538]
ICOSLG (116229868): ICOS ligand [K06710]
ICOS (116234020): inducible T-cell costimulator [K06713]
116236744: class II histocompatibility antigen, B-L beta chain-like [K06752]
116236746: class II histocompatibility antigen, B-L beta chain-like [K06752]
116236747: class II histocompatibility antigen, M alpha chain-like [K06752]
116236748: HLA class II histocompatibility antigen, DM beta chain-like [K06752]
116238844: class II histocompatibility antigen, B-L beta chain-like isoform X1 [K06752]
116239751: M1-specific T cell receptor beta chain-like [K10785]
CD4 (116239941): T-cell surface glycoprotein CD4-like [K06454]
116236745: class I histocompatibility antigen, F10 alpha chain-like [K06751]
116236755: class I histocompatibility antigen, F10 alpha chain-like [K06751]
116225703: T-cell surface glycoprotein CD8 alpha chain-like [K06458]
CD8B (116225698): T-cell surface glycoprotein CD8 beta chain [K06459]
116237167: programmed cell death 1 ligand 1-like isoform X1 [K06708]
CD276 (116244529): CD276 antigen isoform X1 [K06746]
VTCN1 (116242310): V-set domain-containing T-cell activation inhibitor 1 [K06747]
PDCD1 (116235350): programmed cell death protein 1 [K06744]
CD40 (116225542): tumor necrosis factor receptor superfamily member 5 isoform X1 [K03160]
CD40LG (116229645): CD40 ligand [K03161]
ALCAM (116242400): CD166 antigen isoform X1 [K06547]
CD6 (116242875): T-cell differentiation antigen CD6-like isoform X1 [K06456]
CD226 (116226237): CD226 antigen isoform X1 [K06567]
116240934: integrin alpha-L-like [K05718]
ITGB2 (116236005): integrin beta-2 isoform X1 [K06464]
PTPRC (116230560): receptor-type tyrosine-protein phosphatase C isoform X1 [K06478; EC 3.1.3.48]
SIGLEC1 (116225645): sialoadhesin isoform X1 [K06548]
NECTIN3 (116242444): nectin-3 isoform X1 [K06592]
CLDN4 (116227845): claudin-4 [K06087]
CLDN3 (116227846): claudin-3-like [K06087]
116228214: claudin-4-like [K06087]
CLDN5 (116228719): claudin-5 [K06087]
CLDN2 (116229703): claudin-2 [K06087]
CLDN34 (116230709): claudin-34 [K06087]
CLDN18 (116230844): claudin-18 isoform X1 [K06087]
CLDN23 (116231159): claudin-23 [K06087]
CLDN25 (116232991): putative claudin-25 [K06087]
CLDN1 (116235340): claudin-1 [K06087]
CLDN16 (116235542): claudin-16 [K06087]
116236398: claudin-19-like [K06087]
116238012: claudin-22-like [K06087]
116238013: claudin-22-like [K06087]
CLDN19 (116238338): claudin-19 [K06087]
116238343: claudin-16-like [K06087]
CLDN7 (116239552): claudin-7 [K06087]
CLDN10 (116240285): claudin-10 [K06087]
CLDN20 (116241119): claudin-20 [K06087]
116241951: claudin-8-like [K06087]
CLDN14 (116242095): claudin-14 [K06087]
116242096: claudin-8-like [K06087]
CLDN12 (116243193): claudin-12 [K06087]
CLDN11 (116243386): claudin-11 [K06087]
OCLN (116235753): occludin isoform X1 [K06088]
F11R (116238836): junctional adhesion molecule A [K06089]
JAM2 (116242088): junctional adhesion molecule B isoform X1 [K06735]
JAM3 (116233080): junctional adhesion molecule C [K06785]
ESAM (116233030): endothelial cell-selective adhesion molecule [K06787]
CDH5 (116243964): cadherin-5 [K06533]
PECAM1 (116232449): platelet endothelial cell adhesion molecule isoform X1 [K06471]
XG (116230707): glycoprotein Xg [K06520]
CD99 (116230779): CD99 antigen isoform X1 [K06520]
CD99L2 (116234911): CD99 antigen-like protein 2 [K06520]
SELPLG (116228558): P-selectin glycoprotein ligand 1 [K06544]
116230532: E-selectin-like isoform X1 [K06496]
ITGA4 (116234039): integrin alpha-4 isoform X1 [K06483]
ITGB1 (116244388): integrin beta-1 [K05719]
ITGA9 (116238595): integrin alpha-9 [K06585]
VCAM1 (116243462): vascular cell adhesion protein 1 isoform X1 [K06527]
MADCAM1 (116235829): mucosal addressin cell adhesion molecule 1 [K06779]
CD34 (116237084): hematopoietic progenitor cell antigen CD34 [K06474]
GLG1 (116243849): Golgi apparatus protein 1 [K06816]
SELE (116230477): E-selectin isoform X1 [K06494]
116233169: junctional adhesion molecule-like [K28137]
CXADR (116241964): coxsackievirus and adenovirus receptor isoform X1 [K06788]
NECTIN1 (116233119): nectin-1 isoform X1 [K06081]
CDH2 (116242227): cadherin-2 [K06736]
NCAM1 (116233204): neural cell adhesion molecule 1 isoform X1 [K06491]
NCAM2 (116241978): LOW QUALITY PROTEIN: neural cell adhesion molecule 2 [K06491]
CADM1 (116233147): cell adhesion molecule 1 isoform X1 [K06781]
NEGR1 (116235912): neuronal growth regulator 1 [K06775]
NTNG1 (116230588): netrin-G1 isoform X1 [K07522]
LRRC4C (116229020): leucine-rich repeat-containing protein 4C [K07523]
NTNG2 (116234270): netrin-G2 [K16359]
LRRC4 (116240209): LOW QUALITY PROTEIN: leucine-rich repeat-containing protein 4-like [K16351]
PTPRF (116233816): receptor-type tyrosine-protein phosphatase F isoform X1 [K05695; EC 3.1.3.48]
LRRC4B (116241298): LOW QUALITY PROTEIN: leucine-rich repeat-containing protein 4B-like [K16360]
SDC1 (116240434): syndecan-1 [K06257]
SDC2 (116227630): syndecan-2 [K16336]
SDC3 (116230145): syndecan-3 isoform X1 [K16337]
SDC4 (116227612): syndecan-4 isoform X1 [K16338]
ITGAV (116235937): integrin alpha-V [K06487]
ITGB8 (116227022): integrin beta-8 isoform X1 [K06591]
ITGA8 (116243334): integrin alpha-8 isoform X1 [K06584]
NRXN1 (116232202): neurexin-1 isoform X1 [K07377]
NLGN3 (116229592): neuroligin-3 [K07378]
NLGN4X (116230705): neuroligin-4, X-linked [K07378]
NLGN1 (116243390): neuroligin-1 [K07378]
PTPRS (116235678): receptor-type tyrosine-protein phosphatase S isoform X1 [K06778; EC 3.1.3.48]
SLITRK1 (116241341): SLIT and NTRK-like protein 1 [K25832]
SLITRK2 (116234848): SLIT and NTRK-like protein 2 [K25833]
SLITRK4 (116229696): SLIT and NTRK-like protein 4 [K25835]
SLITRK5 (116241540): SLIT and NTRK-like protein 5 isoform X1 [K25836]
SLITRK6 (116241445): SLIT and NTRK-like protein 6 [K25837]
PTPRD (116239094): receptor-type tyrosine-protein phosphatase delta [K06777; EC 3.1.3.48]
SLITRK3 (116235538): SLIT and NTRK-like protein 3 [K25834]
CADM3 (116240867): cell adhesion molecule 3 [K06780]
NRCAM (116226655): neuronal cell adhesion molecule isoform X1 [K06756]
CNTN1 (116226654): contactin-1 isoform X1 [K06759]
PTPRM (116226194): receptor-type tyrosine-protein phosphatase mu isoform X1 [K05693; EC 3.1.3.48]
CNTN2 (116237043): contactin-2 [K06760]
NFASC (116236981): neurofascin isoform X1 [K06757]
CNTNAP1 (116233590): contactin-associated protein 1 [K07379]
MPZ (116240861): LOW QUALITY PROTEIN: myelin protein P0 [K06770]
116243675: cadherin-1 isoform X1 [K05689]
116243717: cadherin-1-like isoform X1 [K05689]
VCAN (116239428): versican core protein [K06793]
ITGA6 (116232854): integrin alpha-6 isoform X1 [K06485]
116243676: B-cadherin [K06796]
CDH4 (116227121): cadherin-4 [K06797]
CDH15 (116243775): LOW QUALITY PROTEIN: cadherin-15 [K06809]
NEO1 (116225550): neogenin [K06766]

The pathway described above: Cell adhesion molecules - Phasianus colchicus (Ring-necked pheasant)
KEGG pathway pcoc04514
Class: Environmental Information Processing > Signaling molecules and interaction

Cell adhesion molecules (CAMs) are (glyco)proteins expressed on the cell surface and play a critical role in a wide array of biologic processes that include hemostasis, the immune response, inflammation, embryogenesis, and development of neuronal tissue. There are four main groups: the integrin family, the immunoglobulin superfamily, selectins, and cadherins. Membrane proteins that mediate immune cell–cell interactions fall into different categories, namely those involved in antigen recognition, costimulation and cellular adhesion. Furthermore cell-cell adhesions are important for brain morphology and highly coordinated brain functions such as memory and learning. During early development of the nervous system, neurons elongate their axons towards their targets and establish and maintain synapses through formation of cell-cell adhesions. Cell-cell adhesions also underpin axon-axon contacts and link neurons with supporting schwann cells and oligodendrocytes.
